L-threonine biosynthesis in Clostridium taeniosporum

Class: Amino-acid biosynthesis. Proteins placed by automatic annotation (unreviewed entries).

Sub-pathway: L-threonine from L-aspartate
Step 1 of 5: aspartate kinase (EC 2.7.2.4). Genes: BGI42_04855 (A0A1D7XIS9), BGI42_05890 (A0A1D7XJC2)
  L-aspartate + ATP = 4-phospho-L-aspartate + ADP [RHEA:23776]
Step 2 of 5: aspartate-semialdehyde dehydrogenase (EC 1.2.1.11). Genes: asd (BGI42_09690, A0A1D7XKW0)
  L-aspartate 4-semialdehyde + phosphate + NADP(+) = 4-phospho-L-aspartate + NADPH + H(+) [RHEA:24284]
Step 3 of 5: homoserine dehydrogenase (EC 1.1.1.3). Genes: BGI42_04825 (A0A1D7XIB9)
  L-homoserine + NADP(+) = L-aspartate 4-semialdehyde + NADPH + H(+) [RHEA:15761]
Step 4 of 5: homoserine kinase (EC 2.7.1.39). Genes: thrB (BGI42_11060, A0A1D7XLU8)
  L-homoserine + ATP = O-phospho-L-homoserine + ADP + H(+) [RHEA:13985]
